One subsystem of EMBL GEMs Marinobacter subterrani JG233, a genome-scale metabolic model of Marinobacter subterrani JG233: 8 reactions and 8 genes.
The model file names no subsystems; reactions are grouped by the subsystem or pathway that their identifiers have in BiGG, VMH, KEGG or MetaCyc, so a group may be only a fragment of its pathway.

- Agmatine + H2O -> H+ + Ammonium + N-Carbamoylputrescine in the cytosol. Agmatine deaminase (EC 3.5.3.12), encoded by WP_082146530.1.
- 2 H+ + 2 H2O + N-Carbamoylputrescine -> Bicarbonate + Ammonium + Putrescine in the cytosol. N-carbamoylputrescine amidohydrolase, encoded by WP_048494893.1.
- Cyanate + 3 H+ + Bicarbonate -> 2 CO2 + Ammonium in the cytosol. Cyanate aminohydrolase (EC 4.2.1.104), encoded by WP_048495590.1.
- Allantoin + H2O -> Allantoate + H+ in the cytosol. Allantoinase (EC 3.5.2.5), encoded by WP_048494811.1.
- ATP + CO2 + Ammonium <-> ADP + Carbamoyl phosphate + 2 H+ in the cytosol. Carbamate kinase (EC 2.7.2.2), encoded by WP_048497439.1.
- CO2 + 5,10-Methylenetetrahydrofolate + NADH + Ammonium -> Glycine + NAD+ + 5,6,7,8-Tetrahydrofolate in the cytosol. GLYCL 2 (EC 2.1.2.10), encoded by WP_048495986.1 or WP_048497060.1.
- 2 H+ + Nitrate + 2 Reduced ferredoxin -> H2O + Nitrite + 2 Oxidized ferredoxin in the cytosol. Ferredoxin-nitrate reductase (EC 1.7.7.2), encoded by WP_082146602.1.
- 2 H+ + H2O + (-)-Ureidoglycolate -> CO2 + Glyoxylate + 2 Ammonium in the cytosol. Ureidoglycolate hydrolase (EC 3.5.3.19), no gene assigned.

Genes: WP_082146530.1, WP_048494811.1, WP_048497439.1, WP_048494893.1, WP_048495590.1, WP_048495986.1, WP_048497060.1, WP_082146602.1

Subsystem: Nitrogen metabolism